Organism: Archaeoglobus fulgidus DSM 4304, genome GCF_000008665.1 (Euryarchaeota); 4 of 7 orthologous groups of one pathway present.

- NrdD, Anaerobic ribonucleoside-triphosphate reductase (COG1328; EC 1.1.98.6): AF_RS12715 (WP_010879044.1, 47 aa)
  a ribonucleoside 5'-triphosphate + formate + H(+) = a 2'-deoxyribonucleoside 5'-triphosphate + CO2 + H2O
- Dcd, dCTP deaminase (COG0717; EC 3.5.4.13): AF_RS05600 (WP_010878604.1, 168 aa)
  dCTP + H2O + H(+) = dUTP + NH4(+)
- ThyA, Thymidylate synthase (COG0207; EC 2.1.1.45): AF_RS10300 (WP_048064520.1, 426 aa)
  dUMP + (6R)-5,10-methylene-5,6,7,8-tetrahydrofolate = 7,8-dihydrofolate + dTMP
- Tmk, Thymidylate kinase (COG0125; EC 2.7.4.9): AF_RS00290 (WP_010877575.1, 196 aa), AF_RS06605 (WP_052270483.1, 188 aa)
  dTMP + ATP = dTDP + ADP
Not found in this genome: Dut (COG0756), Dut2 (COG4508), ThyX (COG1351)

Pathway or system: Thymidylate biosynthesis.
